Citric acid cycle in Butyrivibrio fibrisolvens 16 4
Subsystem of AGORA2 Butyrivibrio fibrisolvens 16 4, a genome-scale metabolic model of Butyrivibrio fibrisolvens 16 4, version 2.01. It holds 6 reactions and 6 genes.

reaction | equation | compartment | EC | gene rule | PMID
ACONT: Aconitase | Citrate <=> Isocitrate | cytosol | 4.2.1.3 | - | -
ICDHy: Isocitrate Dehydrogenase (NADP) | Isocitrate + NADP+ => 2-Oxoglutarate + CO2 + NADPH | cytosol | 1.1.1.42 | 657324.3.1597_7.peg | -
FUM: Fumarase | Fumarate + H2O <=> L-malate | cytosol | 4.2.1.2 | 657324.3.peg.2811 or 657324.3.peg.2812 | -
ME1: malic enzyme (NAD) | L-malate + NAD+ => CO2 + NADH + Pyruvate | cytosol | 1.1.1.38 | 657324.3.peg.3040 | -
OAASr: Oxaloacetate synthase, reversible | Citrate + CoA + H+ <=> Acetyl-CoA + H2O + Oxaloacetate | cytosol | 2.3.3.1, 2.3.3.3, 4.1.3.7 | 657324.3.1289.peg | -
PPCKr: phosphoenolpyruvate carboxykinase | ATP + Oxaloacetate <=> ADP + CO2 + Phosphoenolpyruvate | cytosol | 4.1.1.49 | 657324.3.peg.1290 | -

Genes: 657324.3.peg.2811, 657324.3.peg.2812, 657324.3.1597_7.peg, 657324.3.peg.3040, 657324.3.1289.peg, 657324.3.peg.1290